Propanoate metabolism - Agarivorans sp. OAG1
KEGG pathway agar00640
Organism: Agarivorans sp. OAG1 (Prokaryotes > Bacteria > other Gammaproteobacteria > Agarivorans)
Derived from the reference map by orthology, which does not show that the pathway is active here.
Class: Metabolism > Carbohydrate metabolism

Methylcitrate cycle (module M00982, complete in this genome)
1. Oxaloacetate + Propanoyl-CoA <=> 2-Methylcitrate. 2-Methylcitrate + CoA <=> Propanoyl-CoA + Oxaloacetate + H2O (R00931, EC 2.3.3.5). Catalysed by 2-methylcitrate synthase: OAG1_00650.
2. 2-Methylcitrate => 2-Methyl-trans-aconitate. 2-Methylcitrate <=> 2-Methyl-trans-aconitate + H2O (R11263, EC 4.2.1.117). Catalysed by 2-methylcitrate dehydratase (2-methyl-trans-aconitate forming): acnD (OAG1_00640).
3. 2-Methyl-trans-aconitate <=> (Z)-But-2-ene-1,2,3-tricarboxylate (R11264, EC 5.3.3.-). Catalysed by 2-methylaconitate isomerase: OAG1_00630.
4. (Z)-But-2-ene-1,2,3-tricarboxylate <=> (2S,3R)-3-Hydroxybutane-1,2,3-tricarboxylate. (2S,3R)-3-Hydroxybutane-1,2,3-tricarboxylate <=> (Z)-But-2-ene-1,2,3-tricarboxylate + H2O (R04425, EC 4.2.1.99). Catalysed by aconitate hydratase 2 / 2-methylisocitrate dehydratase: acnB (OAG1_34980).
5. (2S,3R)-3-Hydroxybutane-1,2,3-tricarboxylate <=> Succinate. (2S,3R)-3-Hydroxybutane-1,2,3-tricarboxylate <=> Pyruvate + Succinate (R00409, EC 4.1.3.30). Catalysed by isocitrate/methylisocitrate lyase: OAG1_14760; methylisocitrate lyase: prpB (OAG1_00660).
6. Succinate => Fumarate. Quinone + Succinate <=> Hydroquinone + Fumarate (R02164, EC 1.3.5.1). Catalysed by succinate dehydrogenase flavoprotein subunit: sdhA (OAG1_18150); succinate dehydrogenase iron-sulfur subunit: OAG1_18160; succinate dehydrogenase cytochrome b subunit: OAG1_18130; succinate dehydrogenase membrane anchor subunit: OAG1_18140; succinate dehydrogenase flavoprotein subunit: frdA (OAG1_05090); succinate dehydrogenase iron-sulfur subunit: OAG1_05080; succinate dehydrogenase subunit C: OAG1_05070; succinate dehydrogenase subunit D: OAG1_05060.
7. Fumarate => (S)-Malate. (S)-Malate <=> Fumarate + H2O (R01082, EC 4.2.1.2). Catalysed by fumarate hydratase, class I: OAG1_19050.
8. (S)-Malate => Oxaloacetate. (S)-Malate + NAD+ <=> Oxaloacetate + NADH + H+ (R00342, EC 1.1.1.37). Catalysed by malate dehydrogenase: mdh (OAG1_34880).

Further reactions
  Propenoyl-CoA <=> 3-Hydroxypropionyl-CoA. 3-Hydroxypropionyl-CoA <=> Propenoyl-CoA + H2O (R03045, EC 4.2.1.17). Catalysed by 3-hydroxyacyl-CoA dehydrogenase / enoyl-CoA hydratase / 3-hydroxybutyryl-CoA epimerase: fadJ (OAG1_16570); 3-hydroxyacyl-CoA dehydrogenase / enoyl-CoA hydratase / 3-hydroxybutyryl-CoA epimerase / enoyl-CoA isomerase: fadB (OAG1_00190).
  3-Oxopropanoate => Acetyl-CoA. 3-Oxopropanoate + CoA + NAD+ <=> Acetyl-CoA + CO2 + NADH + H+ (R00705, EC 1.2.1.18, 1.2.1.27). Catalysed by malonate-semialdehyde dehydrogenase (acetylating) / methylmalonate-semialdehyde dehydrogenase: mmsA1 (OAG1_00250).
  3-Oxopropanoate => Acetyl-CoA. 3-Oxopropanoate + CoA + NADP+ <=> Acetyl-CoA + CO2 + NADPH + H+ (R00706, EC 1.2.1.18). Catalysed by malonate-semialdehyde dehydrogenase (acetylating) / methylmalonate-semialdehyde dehydrogenase: mmsA1.
  Propanoyl-CoA <=> Propionyladenylate. Propionyladenylate + CoA <=> AMP + Propanoyl-CoA (R00926, EC 6.2.1.1, 6.2.1.17). Catalysed by acetyl-CoA synthetase: acsA (OAG1_04770); propionyl-CoA synthetase: OAG1_00620.
  Propionyladenylate <=> Propanoate. ATP + Propanoate <=> Diphosphate + Propionyladenylate (R01354, EC 6.2.1.1, 6.2.1.17). Catalysed by acetyl-CoA synthetase: acsA; propionyl-CoA synthetase: OAG1_00620.
  Propanoyl phosphate <=> Propanoyl-CoA. Propanoyl-CoA + Orthophosphate <=> Propanoyl phosphate + CoA (R00921, EC 2.3.1.8). Catalysed by phosphate acetyltransferase: OAG1_29080.
  2-Oxobutanoate <=> Propanoyl-CoA. 2-Oxobutanoate + CoA <=> Propanoyl-CoA + Formate (R06987, EC 2.3.1.54). Catalysed by formate C-acetyltransferase: OAG1_29020.
  Enzyme N6-(dihydrolipoyl)lysine => Enzyme N6-(lipoyl)lysine. Enzyme N6-(dihydrolipoyl)lysine + NAD+ <=> Enzyme N6-(lipoyl)lysine + NADH + H+ (R07618, EC 1.8.1.4). Catalysed by dihydrolipoyl dehydrogenase: lpdA (OAG1_35000), OAG1_40520.
  Propanoate <=> Propanoyl phosphate. ATP + Propanoate <=> ADP + Propanoyl phosphate (R01353, EC 2.7.2.1). Catalysed by acetate kinase: ackA (OAG1_29070).
  Propenoyl-CoA => Propanoyl-CoA. Propanoyl-CoA + NADP+ <=> Propenoyl-CoA + NADPH + H+ (R00919, EC 1.3.1.-). Catalysed by acrylyl-CoA reductase (NADPH): OAG1_24620.
  3-Oxopropanoate <=> beta-Alanine. L-Alanine + 3-Oxopropanoate <=> Pyruvate + beta-Alanine (R00907, EC 2.6.1.18). Catalysed by beta-alanine--pyruvate transaminase: OAG1_00260.
  beta-Alanine <=> 3-Oxopropanoate. beta-Alanine + 2-Oxoglutarate <=> 3-Oxopropanoate + L-Glutamate (R00908, EC 2.6.1.19). Catalysed by 4-aminobutyrate aminotransferase / (S)-3-amino-2-methylpropionate transaminase / 5-aminovalerate transaminase: OAG1_19870.
  Acetyl-CoA => Malonyl-CoA. ATP + Acetyl-CoA + HCO3- <=> ADP + Orthophosphate + Malonyl-CoA (R00742, EC 6.4.1.2). Catalysed by acetyl-CoA carboxylase, biotin carboxylase subunit: accC (OAG1_04680); acetyl-CoA carboxylase carboxyl transferase subunit alpha: accA (OAG1_26520); acetyl-CoA carboxylase carboxyl transferase subunit beta: accD (OAG1_16760); acetyl-CoA carboxylase biotin carboxyl carrier protein: accB (OAG1_04690).
  (S)-Methylmalonate semialdehyde => Propanoyl-CoA. (S)-Methylmalonate semialdehyde + CoA + NAD+ <=> Propanoyl-CoA + CO2 + NADH + H+ (R00935, EC 1.2.1.27). Catalysed by malonate-semialdehyde dehydrogenase (acetylating) / methylmalonate-semialdehyde dehydrogenase: mmsA1.
  Succinate <=> Succinyl-CoA. ATP + Succinate + CoA <=> ADP + Orthophosphate + Succinyl-CoA (R00405, EC 6.2.1.5). Catalysed by succinyl-CoA synthetase alpha subunit: OAG1_18200; succinyl-CoA synthetase beta subunit: sucC (OAG1_18190).
  2-Hydroxybutanoic acid <=> 2-Oxobutanoate. 2-Hydroxybutanoic acid + NAD+ <=> 2-Oxobutanoate + NADH + H+ (R01000, EC 1.1.1.27). Catalysed by L-lactate dehydrogenase: ldh (OAG1_12410).
  Glycerone phosphate => Methylglyoxal. Glycerone phosphate <=> Methylglyoxal + Orthophosphate (R01016, EC 4.2.3.3). Catalysed by methylglyoxal synthase: mgsA (OAG1_34680).
  Methylglyoxal => Hydroxyacetone. Methylglyoxal + NADPH + H+ <=> Hydroxyacetone + NADP+ (R02528, EC 1.1.1.-). Catalysed by NADP-dependent alcohol dehydrogenase: OAG1_31680.
  Hydroxyacetone => Propane-1,2-diol. Propane-1,2-diol + NAD+ <=> Hydroxyacetone + NADH + H+ (R10717, EC 1.1.1.6). Catalysed by glycerol dehydrogenase: gldA (OAG1_33570).
  (S)-Lactaldehyde <=> Methylglyoxal. (S)-Lactaldehyde + NAD+ <=> Methylglyoxal + NADH + H+ (R10715, EC 1.1.1.6). Catalysed by glycerol dehydrogenase: gldA.

Modules complete in this genome
  Methylcitrate cycle (M00982)
